Organism: Botrytis tulipae. Proteins placed by automatic annotation (unreviewed entries).

Member: 3-hydroxyisobutyrate dehydrogenase (EC 1.1.1.31). Genes: BTUL_0036g00780 (A0A4Z1EUC7)
  3-hydroxy-2-methylpropanoate + NAD(+) = 2-methyl-3-oxopropanoate + NADH + H(+) [RHEA:17681]

Pathway: L-valine degradation (amino-acid degradation) in Botrytis tulipae.
